319707.12 (emmamglass/ProbioticsAndWomensHealth): Reactions with no subsystem
Organism: Mycolicibacterium aubagnense
128 reactions and 267 genes.
The model names genes by KEGG entries, such as thep:DYI95_003090. These are probably homologs, not this organism's own genes.

reaction | equation | compartment | EC | gene rule | PMID
rxn16582_c: GDP-mannose:GlcA-beta-(1->2)-D-Man-alpha-(1->3)-D-Glc-beta-(1->4)-D-Glc-alpha-1-diphospho-ditrans,octacis-undecaprenol 4-beta-mannosyltransferase | GDP-mannose + D-GlcA-beta-(1->2)-D-Man-alpha-(1->3)-D-Glc-beta-(1->4)-D-Glc-alpha-1-diphospho-ditrans,octacis-undecaprenol ⇌ D-Man-beta-(1,4)- GlcA-beta-(1,2)-D-Man-alpha-(1,3)-D-Glc-beta-(1,4)-Glc-alpha-1-diphosphoundecaprenol + GDP | cytosol | 2.4.1.251 | thep:DYI95_003090 | -
rxn01684_c: Purine-Nucleoside:Phosphate Ribosyltransferase | Purine + Ribose 1-phosphate → Nebularine + Phosphate | cytosol | 2.4.2.1 | mauu:NCTC10437_01313 | -
rxn32810_c: 3'(2'),5'-BISPHOSPHATE-NUCLEOTIDASE-RXN | Adenosine 3-5-bisphosphate + H2O → Phosphate + AMP | cytosol | 3.1.3.7 | dal:Dalk_2742 or mgro:FZ046_21875 or mmc:Mmcs_2084 or kst:KSMBR1_2007 or myv:G155_21510 | -
rxn06258_c: Monocarboxylic acid amide hydro-lyase | Monocarboxylic acid amide ⇌ R-CN + H2O | cytosol | 4.2.1.84 | shy:SHJG_0832 | -
rxn02030_c: Acetaldehyde oxime hydro-lyase | Aldoxime ⇌ H2O + R-CN | cytosol | 4.99.1.5 | noh:G5V57_16060 | -
rxn16520_c: UDP-N-acetyl-D-glucosamine:protein-O-beta-N-acetyl-D-glucosaminyl transferase | UDP-N-acetylglucosamine + [Protein]-L-serine ⇌ UDP + [Protein]-3-O-(N-acetyl-D-glucosaminyl)-L-serine | cytosol | 2.4.1.255 | lfs:HFV01_26275 or hvn:EI420_17230 or kma:B9H00_16455 | -
rxn00671_c: 2-Methyl-3-oxopropanoate:NAD+ oxidoreductase (CoA-propanoylating) | 3-Oxo-2-methylpropanoate + NAD + CoA ⇌ NADH + CO2 + Propionyl-CoA | cytosol | 1.2.1.27 | mmc:Mmcs_0348 or myn:MyAD_06855 | -
rxn26310_c: Pled | 2 GTP ⇌ cdiGMP + 2 PPi + 2 H+ | cytosol | 2.7.7.65 | din:Selin_2550 or rhb:NY08_1527 or msd:MYSTI_01652 or dti:Desti_0450 or nmv:NITMOv2_0315 or scl:sce8626 or ccro:CMC5_067180 or fer:FNB15_15710 or azz:DEW08_19450 or fra:Francci3_2523 or wma:WM2015_2827 or vna:PN96_20280 or mpy:Mpsy_1340 or cap:CLDAP_13880 or pdx:Psed_6431 or asoc:CB4_03438 or mzi:HWN40_06070 or tjr:TherJR_1765 or amr:AM1_C0365 or mbu:Mbur_1899 or ara:Arad_1885 or pfv:Psefu_3379 or scl:sce2847 or din:Selin_1676 or nwi:Nwi_1432 or llu:AKJ09_05235 | -
rxn26073_c: Phosphodiesterase (Misleading) | H2O + cdiGMP ⇌ 5'-Phosphoguanylyl(3'->5')guanosine + H+ | cytosol | 3.1.4.52 | kna:B0W47_00965 or cak:Caul_4493 | -
rxn15833_c: 2-dehydro-L-idonate:NADP+ 5-oxidoreductase | 2-Dehydro-D-galactonate + NADP ⇌ 2,5-diketo-D-gluconate + NADPH + H+ | cytosol | 1.1.1.274 | mgro:FZ046_15870 or mgo:AFA91_27450 or kra:Krad_2708 | -
rxn08521_c: Reduced-Riboflavin:Nad+ Oxidoreductase | NADH + 2 H+ + Riboflavin ⇌ Reduced riboflavin + NAD | cytosol | 1.5.1.30, 1.5.1.41 | lje:BUE77_07795 | -
rxn08458_c: Fadh2:Nad+ Oxidoreductase | NADH + FAD + H+ ⇌ NAD + FADH2 | cytosol | 1.5.1.37 | lje:BUE77_07795 | -
rxn20161_c: Malate Oxidase | O2 + L-Malate → H2O2 + Oxaloacetate | cytosol | 1.1.3.3 | mdx:BTO20_22585 or msal:DSM43276_02379 | -
rxn00265_c: Citrate Oxaloacetate-Lyase (Forming Acetate From The Pro-S Carboxymethyl Group Of Citrate) | Citrate ⇌ Acetate + Oxaloacetate | cytosol | 4.1.3.6 | mcb:Mycch_3890 or mste:MSTE_04879 or myv:G155_20195 or mdx:BTO20_22315 or mir:OCQ_16570 | -
rxn33241_c: O3-Acetyl-L-serine acetate-lyase (adding hydrogen sulfide) | H2S2O3 + O-Acetyl-L-serine + trdrd ⇌ Acetate + H+ + Sulfite + L-Cysteine + trdox | cytosol | 2.5.1.47, 2.5.1.49 | nfa:PNF1_240 or rcr:NCTC10994_03132 or mdx:BTO20_27090 or pfla:Pflav_073950 or msa:Mycsm_05991 or rva:Rvan_3579 | -
rxn31408_c: Hydrogen Sulfide Nadp Oxidoreductase | H2S + 3 H2O + NADP ⇌ NADPH + 5 H+ + Sulfite | cytosol | - | bmyc:DJ92_1849 or mva:Mvan_3491 | -
rxn32907_c: O-Succinylhomoserine (Thiol)-Lyase | L-Cysteine + O-Succinyl-L-homoserine → Cystathionine + Succinate + H+ | cytosol | 2.5.1.48 | mvq:MYVA_4498 | -
protein_rxn: Protein biosynthesis | 0.5 L-Alanine + 0.25 L-Arginine + 0.5 L-Asparagine + 0.5 L-Aspartate + 0.05 L-Cysteine + 0.25 L-Glutamine + 0.5 L-Glutamate + 0.5 Glycine + 0.05 L-Histidine + 0.5 L-Isoleucine + 0.5 L-Leucine + 0.5 L-Lysine + 0.25 L-Methionine + 0.5 L-Phenylalanine + 0.25 L-Proline + 0.5 L-Serine + 0.5 L-Threonine + 0.05 L-Tryptophan + 0.25 L-Tyrosine + 0.5 L-Valine + H2O + 20 ATP → Protein biosynthesis + 20 ADP + 20 Phosphate | cytosol | - | - | -
biomass_GmNeg: Biomass Reaction | 0.4 Protein biosynthesis + 0.15 RNA transcription + 0.05 DNA replication + 0.05 Lipid + 0.2 Cofactor Pool + 20 H2O + 20 ATP → Biomass + 20 ADP + 20 Phosphate | cytosol | - | - | -
rxn16221_c: CTP:tRNA cytidylyltransferase | CTP + tRNA with a 3' cytidine ⇌ tRNA with a 3' CC + PPi + H+ | cytosol | 2.7.7.72 | cthe:Chro_4133 or stq:Spith_1096 or fmo:C4N19_00565 | -
rxn16223_c: ATP:tRNA adenylyltransferase | tRNA with a 3' CC + ATP ⇌ tRNA with a 3' CCA end + PPi + H+ | cytosol | 2.7.7.72 | cthe:Chro_4133 or stq:Spith_1096 or fmo:C4N19_00565 | -
rxn31312_c: 2-oxoglutarate synthase | CO2 + H+ + Succinyl-CoA + Reducedferredoxin ⇌ CoA + 2-Oxoglutarate + Oxidizedferredoxin | cytosol | 1.2.7.3 | myn:MyAD_18885 or myv:G155_19670 | -
rxn35454_c: (FeFe)-hydrogenase | 2 H+ + 2 Reducedferredoxin ⇌ 2 Oxidizedferredoxin + H2 | cytosol | 1.12.7.2, 1.12.99.- | nth:Nther_0884 or ppd:Ppro_3524 or mig:Metig_1198 or tba:TERMP_01475 or bih:BIP78_0246 | -
rxn35488_c: Hydrogen-sulfide:ferredoxin oxidoreductase | 7 H+ + Selenite + 6 Reducedferredoxin ⇌ 3 H2O + Selenide + 6 Oxidizedferredoxin | cytosol | 1.8.7.1 | msa:Mycsm_04103 | -
rxn31452_c: Zeta Carotene Hydrogen Donor Oxygen Oxidoreductase | Neurosporene + H2 → zeta-Carotene | cytosol | - | goc:CXX93_10790 or mthn:4412656_00412 | -
rxn34191_c: Acylphosphatase | H2O + 1,3-Bisphospho-D-glycerate → Phosphate + H+ + 3-Phosphoglycerate | cytosol | 3.6.1.7 | mhib:MHIB_20870 or pecq:AD017_30410 | -
rxn02875_c: N-Acetylmuramoyl-Ala amidohydrolase | N-Acetylmuramoyl-Ala + H2O ⇌ N-Acetyl-D-muramoate + L-Alanine | cytosol | 3.5.1.28 | bcy:Bcer98_2303 or car:cauri_1972 or mdx:BTO20_33625 or micg:GJV80_20440 or mmc:Mmcs_5404 or dtn:DTL3_1149 or roc:HF520_02550 or bcx:BCA_1108 | -
rxn15529_c: Acyl-CoA:methylmalonyl-CoA C-acyltransferase (decarboxylating, oxoacyl- and enoyl-reducing) | L-methylmalonyl-CoA + NADPH + 4 H+ + Acyl-CoA ⇌ Multi-methyl-branched acyl-CoA + H2O + NADP + CoA + CO2 | cytosol | 2.3.1.111 | mgro:FZ046_08050 | -
rxn06817_c: (5-L-Glutamyl)-Peptide:Se-Methylselenocysteine 5-Glutamyltransferase | Se-Methylselenocysteine + (5-L-Glutamyl)-peptide ⇌ 5-L-Glutamyl-Se-methylselenocysteine + Peptide | cytosol | 2.3.2.2 | amd:AMED_0106 | -
rxn31675_c: gamma-glutamyltranspeptidase family protein | Leukotriene C4 + H2O ⇌ LTD4 + 2-Aminoglutaric acid | cytosol | 2.3.2.2 | amd:AMED_0106 | -
rxn31443_c: Gamma Glutamyl Beta Aminopropiononitrile Amidohydrolase | 2-Aminoglutaric acid + H+ + L-3-Cyanoalanine → gamma-Glutamyl-3-aminopropiononitrile + H2O + CO2 | cytosol | - | amd:AMED_0106 | -
rxn03282_c: rxn03282 | 5beta-Cholestane-3alpha,7alpha,26-triol + NAD ⇌ 3alpha,7alpha-Dihydroxy-5beta-cholestan-26-al + NADH + H+ | cytosol | 1.1.1.1 | bpe:BP0777 or myo:OEM_49560 or mkm:Mkms_0513 or mjl:Mjls_1690 or lpl:lp_0082 or nfa:NFA_35620 or efa:EF0111 or hpel:HZS54_15060 or ret:RHE_CH00460 | -
rxn33557_c: 3alpha,7alpha-Dihydroxy-5beta-cholestan-26-al:NAD+ oxidoreductase | H2O + NAD + 3alpha,7alpha-Dihydroxy-5beta-cholestan-26-al ⇌ 3alpha,7alpha-Dihydroxy-5beta-cholestanate + NADH + 2 H+ | cytosol | 1.2.1.3 | mter:4434518_03495 or mdx:BTO20_34820 or mnv:MNVI_29360 or mpa:MAP_1658 or mcht:MCHIJ_20770 or mphl:MPHLCCUG_03719 or bxe:Bxe_A0172 or mgro:FZ046_12905 or mhas:MHAS_04151 or mcb:Mycch_2488 or mthn:4412656_00421 | -
rxn34626_c: (S)-2-Acetolactate pyruvate-lyase (carboxylating) | 2-Hydroxyethyl-ThPP + Pyruvate ⇌ (2S)-2-hydroxy-2-methyl-3-oxobutanoate + TPP | cytosol | 2.2.1.6 | mgo:AFA91_27670 or mmc:Mmcs_1907 or aab:A4R43_22825 or msa:Mycsm_04004 or sho:SHJGH_1504 or mva:Mvan_4954 or mxe:MYXE_39350 | -
rxn31792_c: (S)-2-Aceto-2-hydroxybutanoate pyruvate-lyase (carboxylating) | 2-Oxobutyrate + 2-Hydroxyethyl-ThPP ⇌ 2-Aceto-2-hydroxybutanoate + TPP | cytosol | 2.2.1.6 | mgo:AFA91_27670 or mmc:Mmcs_1907 or aab:A4R43_22825 or msa:Mycsm_04004 or sho:SHJGH_1504 or mva:Mvan_4954 or mxe:MYXE_39350 | -
rxn33391_c: 2-Acetolactate pyruvate-lyase (carboxylating) | Pyruvate + 2-Hydroxyethyl-ThPP ⇌ TPP + ALCTT | cytosol | 2.2.1.6 | mgo:AFA91_27670 or mmc:Mmcs_1907 or aab:A4R43_22825 or msa:Mycsm_04004 or sho:SHJGH_1504 or mva:Mvan_4954 or mxe:MYXE_39350 | -
rxn03264_c: Atp:L-Selenomethione S-Adenosyltransferase | Selenomethionine + H2O + ATP ⇌ Se-Adenosylselenomethionine + Phosphate + PPi + H+ | cytosol | 2.5.1.6 | mll:B1R94_16175 | -
rxn35355_c: Glucose 6-Phosphate Dehydrogenase (G6P-A) | NADP + 6-O-phosphonato-alpha-D-glucopyranose ⇌ NADPH + H+ + 6-phospho-D-glucono-1-5-lactone | cytosol | 1.1.1.49 | mdx:BTO20_18490 or mrh:MycrhN_0681 or mdx:BTO20_03350 | -
rxn31397_c: Methanol Hydrogen Peroxide Oxidoreductase | Methanol + H2O2 → 2 H2O + Formaldehyde | cytosol | 1.11.1.21, 1.11.1.6, 1.11.1.7 | rsa:RSal33209_0845 or mdx:BTO20_02385 or mdx:BTO20_26400 or mcb:Mycch_0031 or ccro:CMC5_017120 | -
rxn31424_c: Geranylgeranyl Reductase | Geranylgeranyl diphosphate + NADPH + 5 H+ ⇌ NADP + Phytyl diphosphate | cytosol | - | blag:BLTE_02000 or hhc:M911_08255 or not:C7W88_00530 or rpd:RPD_3745 | -
rxn12059_c: Plastoquinol:oxidized-plastocyanin oxidoreductase | Plastoquinol-9 + 2 Oxidized plastocyanin ⇌ Plastoquinone A + 2 Reduced plastocyanin + 2 H+ | cytosol | 1.10.9.1 | nsr:NS506_02730 or mpa:MAP_4218 | -
rxn11995_c: Plastoquinol:oxidized-plastocyanin oxidoreductase | Plastoquinol-1 + 2 Oxidized plastocyanin ⇌ Plastoquinone-1 + 2 H+ + 2 Reduced plastocyanin | cytosol | 1.10.9.1 | nsr:NS506_02730 or mpa:MAP_4218 | -
rxn03272_c: 4-Carboxy-4-hydroxy-2-oxoadipate hydro-lyase | 4-Carboxy-4-hydroxy-2-oxoadipate ⇌ 4-Carboxy-2-oxo-3-hexenedioate + H2O | cytosol | 4.2.1.80 | mll:B1R94_19675 or mcht:MCHIJ_19780 | -
rxn14399_c: N-acyl-L-homoserine-lactone lactonohydrolase | N-Acyl-L-homoserine lactone + H2O ⇌ N-Acyl-L-homoserine + H+ | cytosol | 3.1.1.81 | gle:CJD39_09905 or mmc:Mmcs_1848 or mmar:MODMU_2622 or lagg:B0E33_10345 | -
rxn06522_c: Monocarboxylic acid amide amidohydrolase | H2O + Monocarboxylic acid amide ⇌ NH3 + Carboxylic acid | cytosol | 3.5.1.4 | mphl:MPHLCCUG_03463 or fbt:D770_25305 or mhas:MHAS_02538 or mvq:MYVA_1393 or nah:F5544_36215 or msa:Mycsm_04812 or lagg:B0E33_10030 | -
rxn37889_c: 1.3.1.10-RXN | Acyl-[acyl-carrier protein] + NADP ⇌ trans-2,3-Dehydroacyl-[acyl-carrier protein] + NADPH + H+ | cytosol | 1.3.1.10, 1.3.1.104, 1.3.1.39 | caba:SBC2_30110 | -
rxn32605_c: dTDPglucose 4-epimerase | dTDPglucose ⇌ dTDP-galactose | cytosol | 5.1.3.2 | rhy:RD110_01460 or brs:S23_22500 or mgro:FZ046_03355 or plab:C6361_32105 or mmc:Mmcs_3760 or sth:STH1370 or dfi:AXF13_14675 or ank:AnaeK_1551 or dwd:DSCW_66420 or kfl:Kfla_2495 or snr:SNOUR_10165 or nhl:Nhal_3621 or palg:HFP57_13665 or sva:SVA_2032 or myo:OEM_23400 or msa:Mycsm_00558 | -
rxn32956_c: 2-Propyn-1-al:NAD+ oxidoreductase | 2-Propyn-1-al + H2O + NAD ⇌ Propynoate + NADH + 2 H+ | cytosol | 1.2.1.3 | mter:4434518_03495 or mdx:BTO20_34820 or mnv:MNVI_29360 or mpa:MAP_1658 or mcht:MCHIJ_20770 or mphl:MPHLCCUG_03719 or bxe:Bxe_A0172 or mgro:FZ046_12905 or mhas:MHAS_04151 or mcb:Mycch_2488 or mthn:4412656_00421 | -
rxn16443_c: All-Trans-8'-Apo-Beta-Carotenal:Oxygen 15,15'-Oxidoreductase (Bond-Cleaving) | 8'-Apo-beta-caroten-8'-al + O2 → (2E,4E,6E)-2,6-Dimethylocta-2,4,6-trienedial + Retinal | cytosol | 1.13.11.75, 1.14.99.41 | mic:Mic7113_6353 or msal:DSM43276_00047 or mche:BB28_21845 or vin:AKJ08_2772 | -
rxn03378_c: Se-Adenosylselenohomocysteine hydrolase | Se-Adenosylselenohomocysteine + H2O ⇌ Selenohomocysteine + Adenosine | cytosol | 3.3.1.1 | osp:Odosp_1429 or mye:AB431_07930 | -
rxn03380_c: L-Serine hydro-lyase (adding homocysteine) | L-Serine + Selenohomocysteine ⇌ H2O + Selenocystathionine | cytosol | 4.2.1.22 | mcb:Mycch_4087 | -
rxn03374_c: Selenocystathionine Lysteine-lyase (deaminating) | Selenocystathionine + H2O ⇌ NH3 + 2-Oxobutyrate + Selenocysteine | cytosol | 4.4.1.1 | myv:G155_11520 | -
rxn31478_c: Sterol Nadph Oxygen Oxidoreductase 14 Methyl Cleaving | 2 Obtusifoliol + 2 NADPH + 3 O2 → 2 delta8,14 -Sterol + 2 H2O + 2 NADP + 2 Formate + 4 H+ | cytosol | - | kak:Kalk_07360 or mrm:A7982_00879 or mll:B1R94_24600 or sini:GT972_07865 | -
rxn31477_c: Lanosterol Nadph Oxygen Oxidoreductase 14 Methyl Cleaving | 2 Lanosterol + 2 NADPH + 3 O2 → 2 4,4-Dimethyl-5alpha-cholesta-8,14,24-trien-3beta-ol + 2 H2O + 2 NADP + 2 Formate + 4 H+ | cytosol | - | kak:Kalk_07360 or mrm:A7982_00879 or mll:B1R94_24600 or sini:GT972_07865 | -
rxn31476_c: R05617_c | 14 Farnesylfarnesylgeraniol + 37 1-4-Dihydroxy-2-naphthoate ⇌ 27 CO2 + 14 PPi + 135 H+ + 47 2dmmq7 | cytosol | - | mthn:4412656_00632 | -
rxn06429_c: NADH:(quinone-acceptor) oxidoreductase | Vitamin K + NADH + H+ ⇌ Reduced Vitamin K + NAD | cytosol | 1.6.5.2 | fse:DI487_00815 or dat:HRM2_16600 or pact:CA264_10595 or ngl:RG1141_CH20140 or mmal:CKJ54_23590 or dth:DICTH_0054 or mdx:BTO20_23495 or das:Daes_0512 or mhas:MHAS_01587 | -
rxn11590_c: Dolichyl-phosphate-D-mannose:protein O-D-mannosyltransferase | Protein serine + Dolichyl phosphate D-mannose ⇌ O-D-Mannosylprotein + H+ + Dolichyl phosphate | cytosol | 2.4.1.109 | msa:Mycsm_05208 or kra:Krad_0362 | -
rxn03094_c: Glycodeoxycholate amidohydrolase | Glycodeoxycholate + H2O ⇌ Deoxycholate + Glycine | cytosol | 3.5.1.24 | ops:A8A54_06885 | -
rxn03095_c: Taurodeoxycholate amidohydrolase | Taurodeoxycholate + H2O ⇌ Taurine + Deoxycholate | cytosol | 3.5.1.24 | ops:A8A54_06885 | -
rxn32425_c: Cyanoglycoside glucohydrolase | Cyanoglycoside + H2O ⇌ Cyanohydrin + D-Glucose | cytosol | 3.2.1.21 | lyd:D7I47_08020 or lxy:O159_27230 or mche:BB28_16155 or mfol:DXT68_14260 | -
rxn15875_c: acetyl-CoA:phosphinothricin N-acetyltransferase | L-2-Amino-4-(hydroxymethylphosphinyl)butanoate + Acetyl-CoA ⇌ N-Acetylphinothricin + CoA + H+ | cytosol | 2.3.1.183 | ag:CAA35093 or salj:SMD11_5982 | -
rxn14132_c: [enzyme]-S-sulfanylcysteine:tRNA-uridine sulfurtransferase(ATP-hydrolysing) | tRNA uridine + C15812 + ATP ⇌ tRNA containing s2U + C15811 + PPi + AMP | cytosol | 2.8.1.4 | msm:MSMEG_2358 | -
rxn00901_c: L-valine:NADP+ oxidoreductase (deaminating) | L-Valine + H2O + NADP ⇌ NADPH + NH3 + H+ + 3-Methyl-2-oxobutanoate | cytosol | 1.4.1.8 | myv:G155_25940 | -
rxn30541_c: 3-Methyl-2-Oxobutanoate:Lipoamide Oxidoreductase(Decarboxylating And Acceptor-2-Methylpropanoylating) | Lipoamide + H+ + 3-Methyl-2-oxobutanoate → S-(2-Methylpropionyl)-dihydrolipoamide + CO2 | cytosol | 1.2.4.4 | sta:STHERM_c19760 or vbl:L21SP4_02476 or phm:PSMK_10410 | -
rxn15882_c: ATP:N-acetyl-D-glucosamine 1-phosphotransferase | ATP + N-Acetyl-beta-D-glucosamine ⇌ 2-acetamido-2-deoxy-1-O-phosphonato-alpha-D-glucopyranose + ADP + H+ | cytosol | 2.7.1.162 | mro:MROS_1678 | -
rxn33497_c: Fructokinase | ATP + D-Fructose ⇌ ADP + H+ + D-fructose-6-phosphate | cytosol | 2.7.1.1, 2.7.1.4 | micg:GJV80_01630 or sfi:SFUL_507 | -
rxn16544_c: (3R)-3-hydroxyacyl-CoA hydro-lyase | (R)-3-Hydroxyacyl-CoA ⇌ H2O + trans-2-Enoyl-CoA | cytosol | 4.2.1.119 | naj:B1756_11370 or nas:GCU68_16465 or pcay:FRD00_09620 or nmg:Nmag_3411 | -
rxn04140_c: methylamine:oxygen oxidoreductase (deaminating) (copper-containing) | H2O + O2 + Methanamine → NH3 + H2O2 + Formaldehyde | cytosol | 1.4.3.21 | miz:BAB75_24075 or mdx:BTO20_29515 | -
rxn02425_c: rxn02425 | H2O + L-methylmalonyl-CoA → CoA + H+ + Methylmalonate | cytosol | - | srn:A4G23_01544 | -
rxn31437_c: Nicotinate Nucleotide Pyrophosphate Phosphoribosyltransferase Carboxylating | 3 Quinolinate + H+ + 5 PRPP → 13 CO + 6 PPi + 3 Nicotinate ribonucleotide | cytosol | - | mphl:MPHLCCUG_02815 | -
rxn35539_c: Dihydrolipoyllysine-Residue (2-Methylpropanoyl)Transferase, Isovaleryl-Coa Forming | S-(3-Methylbutanoyl)-dihydrolipoamide + CoA ⇌ Dihydrolipoamide + Isovaleryl-CoA | cytosol | 2.3.1.168 | sali:L593_08510 | -
rxn38078_c: Dihydrolipoamide Dehydrogenase | Dihydrolipoamide + NAD ⇌ NADH + H+ + Lipoamide | cytosol | 1.8.1.4 | myn:MyAD_05160 or lil:LA_2115 or aak:AA2016_3784 or cthm:CFE_2278 or sace:GIY23_15780 | -
rxn31250_c: 2-oxoisovalerate dehydrogenase, putative / 3-methyl-2-oxobutanoate dehydrogenase, putative / branched-chain alpha-keto acid dehydrogenase E1 alpha subunit, putative | 2-Oxo-3-methylvalerate + H+ + Lipoamide ⇌ S-(2-Methylbutanoyl)-dihydrolipoamide + CO2 | cytosol | 1.2.4.4 | sta:STHERM_c19760 or vbl:L21SP4_02476 or phm:PSMK_10410 | -
rxn35537_c: Dihydrolipoyllysine-Residue (2-Methylpropanoyl)Transferase, 2-Methylbutanoyl-Coa Forming | CoA + S-(2-Methylbutanoyl)-dihydrolipoamide ⇌ Dihydrolipoamide + 2-Methylbutyryl-CoA | cytosol | 2.3.1.168 | sali:L593_08510 | -
rxn38276_c: PYRUVATEDECARB-RXN | Pyruvate + H+ + Lipoamide → S-Acetyldihydrolipoamide + CO2 | cytosol | 1.2.4.1 | mye:AB431_12215 or msa:Mycsm_04388 or myv:G155_18555 or mye:AB431_12210 or mva:Mvan_4086 | -
rxn16623_c: 4-amino-4-deoxy-alpha-L-arabinopyranosyl ditrans,octacis-undecaprenyl phosphate:KDO2-lipid A 4-amino-4-deoxy-alpha-L-arabinopyranosyltransferase | kdo2-lipid a + Undecaprenyl phosphate alpha-L-Ara4N ⇌ alpha-Kdo-(2->4)-alpha-Kdo-(2->6)-[4-P-L-Ara4N]-lipid A + (2Z,6Z,10Z,14Z,18Z,22Z,26Z,30Z,34E,38E)-3,7,11,15,19,23,27,31,35,39,43-undecamethyltetratetraconta-2,6,10,14,18,22,26,30,34,38,42-undecaen-1-yl phosphate | cytosol | 2.4.2.43 | afi:Acife_2754 or rba:RB13211 or acu:Atc_2592 | -
rxn16485_c: UDP-glucose:ditrans,octacis-undecaprenyl-phosphate glucose phosphotransferase | (2Z,6Z,10Z,14Z,18Z,22Z,26Z,30Z,34E,38E)-3,7,11,15,19,23,27,31,35,39,43-undecamethyltetratetraconta-2,6,10,14,18,22,26,30,34,38,42-undecaen-1-yl phosphate + UDP-glucose ⇌ alpha-D-Glucopyranosyl-diphospho-ditrans,octacis-undecaprenol + UMP | cytosol | 2.7.8.31 | xcz:EBN15_09420 or bxy:BXY_01710 | -
rxn22826_c: Undecaprenyl Phosphate-Alpha-L-Ara4N Transferase | Lipid IV(A) + Undecaprenyl phosphate alpha-L-Ara4N ⇌ Lipid IIA + (2Z,6Z,10Z,14Z,18Z,22Z,26Z,30Z,34E,38E)-3,7,11,15,19,23,27,31,35,39,43-undecamethyltetratetraconta-2,6,10,14,18,22,26,30,34,38,42-undecaen-1-yl phosphate | cytosol | 2.4.2.43 | afi:Acife_2754 or rba:RB13211 or acu:Atc_2592 | -
rxn22827_c: Undecaprenyl Phosphate-Alpha-L-Ara4N Transferase | kdo2-lipid iva + Undecaprenyl phosphate alpha-L-Ara4N ⇌ 4'-alpha-L-Ara4N-alpha-KDO-(2->4)-alpha-KDO-(2->6)-lipid IVA + (2Z,6Z,10Z,14Z,18Z,22Z,26Z,30Z,34E,38E)-3,7,11,15,19,23,27,31,35,39,43-undecamethyltetratetraconta-2,6,10,14,18,22,26,30,34,38,42-undecaen-1-yl phosphate | cytosol | 2.4.2.43 | afi:Acife_2754 or rba:RB13211 or acu:Atc_2592 | -
rxn15480_c: R04592 | FAD + (25S)-3alpha,7alpha,12alpha-Trihydroxy-5beta-cholestan-26-oyl-CoA ⇌ 3alpha,7alpha,12alpha-Trihydroxy-5beta-cholest-24-enoyl-CoA + FADH2 | cytosol | 1.3.99.- | mlb:MLBr02563 or mva:Mvan_2342 or mjl:Mjls_4688 | -
rxn03129_c: rxn03129 | 3alpha,7alpha-Dihydroxy-5beta-cholestanoyl-CoA + FAD ⇌ 3alpha,7alpha-Dihydroxy-5beta-cholest-24-enoyl-CoA + FADH2 | cytosol | 1.3.99.- | mlb:MLBr02563 or mva:Mvan_2342 or mjl:Mjls_4688 | -
rxn34789_c: glutathione-disulfide reductase | NADH + H+ + Oxidized glutathione ⇌ NAD + 2 GSH | cytosol | 1.8.1.7 | mzh:Mzhil_1631 | -
rxn28381_c: Histidinol dehydrogenase | H2O + 2 NAD + L-Histidinol ⇌ 2 NADH + 3 H+ + L-Histidine | cytosol | 1.1.1.23 | msg:MSMEI_3123 | -
rxn34775_c: Melibiose Galactohydrolase (Glc-A) | H2O + Melibiose ⇌ Galactose + ALPHA-D-GLUCOSE | cytosol | - | mdx:BTO20_06525 | -
rxn16788_c: 4-O-beta-D-mannopyranosyl-D-glucopyranose:phosphate alpha-D-mannosyltransferase | D-Mannose1-phosphate + ALPHA-D-GLUCOSE → (Glc)1 (Man)1 + Phosphate | cytosol | 2.4.1.281 | ppol:X809_40745 | -
rxn21936_c: Os03g0599800 protein | UDP-L-arabinofuranose ⇌ UDP-L-arabinose | cytosol | 5.4.99.30 | mvq:MYVA_5576 | -
rxn31394_c: Udp Glucose Nad 6 Oxidoreductase | H2O + NAD + UDP-glucose → NADH + 4 H+ + UDPglucuronate | cytosol | - | mphl:MPHLCCUG_00985 or myv:G155_03380 | -
rxn07241_c: Alpha-D-Glucuronate:N-Acetyl-Beta-D-Galactosaminyl-(1->4)-Beta-D-Glucuronosyl-Proteoglycan 3-Beta-Glucuronosyltransferase | N-Acetyl-beta-D-galactosaminyl-(1->4)-beta-D- glucuronosylproteoglycan + UDPglucuronate ⇌ beta-D-Glucuronosyl-(1->3)-N-acetyl-beta-D-galactosaminyl-(1->4)- beta-D-glucuronosylproteoglycan + UDP | cytosol | 2.4.1.226 | aym:YM304_30210 | -
rxn31528_c: Protein N6 Octanoyl Lysine Sulfur Sulfurtransferase | Protein N6-(octanoyl)lysine + S-Adenosyl-L-methionine + 2 S ⇌ Protein N6-(lipoyl)lysine + L-Methionine + H+ + 5'-Deoxyadenosine | cytosol | - | mgro:FZ046_22365 | -
rxn35518_c: Aconitate Hydratase, Glyoxysome | Citrate ⇌ Isocitrate | cytosol | 4.2.1.3 | mmin:MMIN_38390 or hyf:DTO96_101282 | -
rxn31539_c: R07981_c | 2 1,3,7-Trimethyluric acid + 2 H2O + 3 O2 + 4 H+ → 2 3,6,8-Trimethylallantoin + 2 CO2 + 2 H2O2 | cytosol | - | aer:AERYTH_00570 | -
rxn04051_c: precorrin-6Y C5,15-methyltransferase (decarboxylating) | Cobalt-precorrin 6B + 2 S-Adenosyl-L-methionine ⇌ Cobalt-precorrin 8 + CO2 + 2 S-Adenosyl-homocysteine + H+ | cytosol | 2.1.1.132 | tac:Ta0657 | -
rxn06485_c: tRNA-guanine:queuine tRNA-ribosyltransferase | Base Q + tRNA guanine ⇌ tRNA queuine + Guanine | cytosol | 2.4.2.29 | mvq:MYVA_5498 | -
rxn11744_c: choline oxidase | H2O + 2 O2 + Choline → 2 H2O2 + H+ + BET | cytosol | 1.1.3.17 | gpo:GPOL_c02820 | -
rxn04989_c: L-Phenylalanine,Tetrahydrobiopterin:Oxygen Oxidoreductase(4-Hydroxylating) | O2 + L-Phenylalanine + Tetrahydrobiopterin → L-Tyrosine + 4a-Hydroxytetrahydrobiopterin | cytosol | 1.14.16.1 | mdx:BTO20_16865 | -
rxn03236_c: 4a-hydroxytetrahydrobiopterin hydro-lyase | 4a-Hydroxytetrahydrobiopterin ⇌ Dihydrobiopterin + H2O | cytosol | 4.2.1.96 | gry:D7I44_15635 or mva:Mvan_4549 or mdx:BTO20_22550 | -
rxn31228_c: Alpha-Amylase, Amy3, Putative / 1,4-Alpha-D-Glucan Glucanohydrolase, Putative | Starch ⇌ Dextrin | cytosol | 3.2.1.1 | mrh:MycrhN_2438 | -
rxn11663_c: 4-(phosphonooxy)threonine:NAD oxidoreductase | NAD + 4-(Phosphonooxy)-threonine → NADH + CO2 + 3-Amino-2-oxopropyl phosphate | cytosol | 1.1.1.262 | rhj:HZY79_12550 | -
rxn06741_c: Udp-N-Acetyl-D-Galactosamine:D-Glucuronyl-N-Acetyl-1,3-Beta-D-Galactosaminylproteoglycan Beta-1,4-N-Acetylgalactosaminyltransferase | D-Glucuronyl-N-acetyl-1,3-beta-D-galactosaminylproteoglycan + UDP-N-acetyl-D-galactosamine ⇌ N-Acetyl-beta-D-galactosaminyl-1,4-beta-D-glucuronyl-N-acetyl-1,3- beta-D-galactosaminylproteoglycan + UDP | cytosol | 2.4.1.175 | aym:YM304_30210 | -
rxn08295_c: diacylglycerol kinase (n-C14:0) | 1,2-Diacyl-sn-glycerol ditetradecanoyl + ATP ⇌ 1,2-ditetradecanoyl-sn-glycerol 3-phosphate + ADP | cytosol | 2.7.1.107 | - | -
rxn10212_c: myristoyl-1-acylglycerol-3-phosphate O-acyltransferase | H+ + Myristoyl-CoA + 1-tetradecanoyl-sn-glycerol 3-phosphate ⇌ CoA + 1,2-ditetradecanoyl-sn-glycerol 3-phosphate | cytosol | 2.3.1.51 | - | -
rxn08200_c: CDP-Diacylglycerol pyrophostatase (n-C14:0) | CDP-1,2-ditetradecanoylglycerol + H2O ⇌ CMP + H+ + 1,2-ditetradecanoyl-sn-glycerol 3-phosphate | cytosol | 3.6.1.26 | - | -
rna_rxn: RNA transcription | 0.5 CTP + 0.5 UTP + 2 ATP + 0.5 GTP + H2O → RNA transcription + 2 ADP + 2 Phosphate + PPi | cytosol | - | - | -
rxn09111_c: Phosphatidylglycerol synthase (n-C16:0) | CDP-1,2-dihexadecanoylglycerol + Glycerol-3-phosphate ⇌ Phosphatidylglycerophosphate dihexadecanoyl + CMP | cytosol | 2.7.8.5 | - | -
lipid_rxn: Lipid composition | 0.005 Phosphatidylglycerophosphate ditetradecanoyl + 0.005 Phosphatidylglycerophosphate dihexadecanoyl + 0.005 Phosphatidylglycerol dioctadecanoyl + 0.005 Diglucosyl-1,2 dipalmitoylglycerol + 0.005 Diglucosyl-1,2 dimyristoylglycerol + 0.005 Monoglucosyl-1,2 dipalmitoylglycerol + 0.005 Monoglucosyl-1,2 dimyristoylglycerol → Lipid | cytosol | - | - | -
rxn10203_c: myristoyl-glycerol-3-phosphate O-acyltransferase | Glycerol-3-phosphate + Myristoyl-CoA ⇌ 1-tetradecanoyl-sn-glycerol 3-phosphate + CoA | cytosol | 2.3.1.15 | - | -
rxn09109_c: Phosphatidylglycerol synthase (n-C14:0) | CDP-1,2-ditetradecanoylglycerol + Glycerol-3-phosphate ⇌ Phosphatidylglycerophosphate ditetradecanoyl + CMP | cytosol | 2.7.8.5 | - | -
rxn08202_c: CDP-Diacylglycerol pyrophostatase (n-C16:0) | CDP-1,2-dihexadecanoylglycerol + H2O ⇌ 1,2-dihexadecanoyl-sn-glycerol 3-phosphate + CMP + H+ | cytosol | 3.6.1.26 | - | -
rxn34879_c: diacylglycerol kinase (n-C16:0) | ATP + 1,2-Diacyl-sn-glycerol dihexadecanoyl ⇌ ADP + 1,2-dihexadecanoyl-sn-glycerol 3-phosphate | cytosol | 2.7.1.107 | - | -
rxn10211_c: palmitoyl-1-acylglycerol-3-phosphate O-acyltransferase | Palmitoyl-CoA + 1-hexadecanoyl-sn-glycerol 3-phosphate ⇌ CoA + 1,2-dihexadecanoyl-sn-glycerol 3-phosphate | cytosol | 2.3.1.51 | - | -
rxn10202_c: Glycerol-3-Phosphate: Acyl-Coa Acyltransferase (16:0) | H+ + Glycerol-3-phosphate + Palmitoyl-CoA ⇌ 1-hexadecanoyl-sn-glycerol 3-phosphate + CoA | cytosol | 2.3.1.15 | - | -
cofactor_rxn: Cofactor Pool | 0.005 Na+ + 0.005 K+ + 0.005 BIOT + 0.005 PAN + 0.005 Pyridoxol + 0.005 Folate + 0.005 Nicotinamide + 0.005 ABEE + 0.005 Riboflavin + 0.005 Thiamin + 0.005 Co2+ + 0.005 Mn2+ + 0.005 Mg + 0.005 Ca2+ + 0.005 Fe2+ + 0.005 Cl- + 0.005 Acetyl-CoA + 0.0005 CoA + 0.0005 FAD + 0.005 NAD + 0.005 NADH + 0.005 NADP + 0.005 NADPH + 0.005 ATP + 0.005 ADP + 0.5 Phosphate + 0.005 PPi + 0.005 GTP + 0.005 GDP → Cofactor Pool | cytosol | - | - | -
rxn10280_c: palmitoyl-UDP-glucosyltransferase (monoglucosyl) | 1,2-Diacyl-sn-glycerol dihexadecanoyl + UDP-glucose ⇌ Monoglucosyl-1,2 dipalmitoylglycerol + UDP | cytosol | - | - | -
rxn10271_c: palmitoyl-UDP-glucosyltransferase (diglucosyl) | UDP-glucose + Monoglucosyl-1,2 dipalmitoylglycerol ⇌ Diglucosyl-1,2 dipalmitoylglycerol + UDP | cytosol | - | - | -
rxn10281_c: myristoyl-UDP-glucosyltransferase (monoglucosyl) | UDP-glucose + 1,2-Diacyl-sn-glycerol ditetradecanoyl ⇌ Monoglucosyl-1,2 dimyristoylglycerol + UDP | cytosol | - | - | -
rxn10272_c: myristoyl-UDP-glucosyltransferase (diglucosyl) | UDP-glucose + Monoglucosyl-1,2 dimyristoylglycerol ⇌ Diglucosyl-1,2 dimyristoylglycerol + UDP | cytosol | - | - | -
dna_rxn: DNA replication | dATP + 0.5 dCTP + TTP + 0.5 dGTP + 4 ATP + H2O → DNA replication + 4 ADP + 4 Phosphate + PPi | cytosol | - | - | -
rxn18910_c: Sodium Pump | H2O [extracellular] + ATP [cytosol] + 2 K+ [extracellular] + 3 Na+ [extracellular] ⇌ ADP [cytosol] + Phosphate [cytosol] + H+ [cytosol] + 2 K+ [cytosol] + 3 Na+ [cytosol] | several | 3.6.3.9, 7.2.2.l | - | -
rxn03372_c: ATP:adenylylsulfate 3'-phosphotransferase | ATP + Adenylylselenate ⇌ 3'-Phosphoadenylylselenate + ADP + H+ | cytosol | 2.7.1.25 | cad:Curi_c25190 or myn:MyAD_19990 or gak:X907_0578 or myn:MyAD_03765 or brq:CIT40_27720 or rpe:RPE_1761 or nde:NIDE0411 or rpc:RPC_4017 | -
rxn34708_c: biotin carboxylase | ATP + H2CO3 + Holo-[carboxylase] ⇌ Carboxybiotin-carboxyl-carrier protein + ADP + Phosphate + H+ | cytosol | 6.3.4.14 | msa:Mycsm_04393 or mva:Mvan_1664 | -
rxn34705_c: Acetyl-Coa Carboxylase (Biotin-Dependent) | Acetyl-CoA + Carboxybiotin-carboxyl-carrier protein ⇌ Malonyl-CoA + Holo-[carboxylase] | cytosol | 6.4.1.2 | mphl:MPHLCCUG_03394 or meso:BSQ44_05430 | -
rxn09427_c: fatty-acyl-CoA synthase (n-C18:0CoA) | 2 NADPH + 3 H+ + Malonyl-CoA + Palmitoyl-CoA → H2O + 2 NADP + CoA + CO2 + strcoa | cytosol | - | - | -
rxn10213_c: stearoyl-1-acylglycerol-3-phosphate O-acyltransferase | strcoa + 1-octadecanoyl-sn-glycerol 3-phosphate + H+ ⇌ 1,2-dioctadecanoyl-sn-glycerol 3-phosphate + CoA | cytosol | 2.3.1.51 | - | -
rxn08224_c: cardiolipin hydrolase (periplasm, n-C18:0) | cardiolipin tetraoctadecanoyl + H2O ⇌ 1,2-dioctadecanoyl-sn-glycerol 3-phosphate + Phosphatidylglycerol dioctadecanoyl | cytosol | - | - | -
rxn08231_c: cardiolipin synthase (periplasmic, n-C18:0) | 2 Phosphatidylglycerol dioctadecanoyl ⇌ cardiolipin tetraoctadecanoyl + Glycerol | cytosol | - | - | -
rxn14173_c: Nitrite:(acceptor) oxidoreductase | H2O + Nitrite + 2 Cytochrome c3+ ⇌ Nitrate + 3 H+ + 2 Cytochrome c2+ | cytosol | 1.7.99.4 | afi:Acife_2078 | -
rxn33884_c: Cytochrome C Oxidase | O2 + 4 H+ + 4 Cytochrome c2+ ⇌ 2 H2O + 4 Cytochrome c3+ | cytosol | 1.7.2.1, 1.9.3.1 | cqf:GBG65_17490 or mrh:MycrhN_5195 or myn:MyAD_10175 or mmc:Mmcs_1852 or myn:MyAD_17630 or mdx:BTO20_13460 | -
rxn13994_c: AMP,sulfite:(acceptor) oxidoreductase | AMP + 2 Cytochrome c3+ + Selenite ⇌ 2 Cytochrome c2+ + Adenylylselenate | cytosol | 1.8.99.2 | ddl:Desdi_1497 or hals:D7D81_17750 | -

Genes: thep:DYI95_003090, mauu:NCTC10437_01313, dal:Dalk_2742, mgro:FZ046_21875, mmc:Mmcs_2084, kst:KSMBR1_2007, myv:G155_21510, shy:SHJG_0832, lfs:HFV01_26275, hvn:EI420_17230, kma:B9H00_16455, mmc:Mmcs_0348, myn:MyAD_06855, din:Selin_2550, rhb:NY08_1527, msd:MYSTI_01652, dti:Desti_0450, nmv:NITMOv2_0315, scl:sce8626, ccro:CMC5_067180, fer:FNB15_15710, azz:DEW08_19450, fra:Francci3_2523, wma:WM2015_2827, vna:PN96_20280, mpy:Mpsy_1340, cap:CLDAP_13880, pdx:Psed_6431, asoc:CB4_03438, mzi:HWN40_06070, tjr:TherJR_1765, amr:AM1_C0365, mbu:Mbur_1899, ara:Arad_1885, pfv:Psefu_3379, scl:sce2847, din:Selin_1676, nwi:Nwi_1432, llu:AKJ09_05235, xcz:EBN15_09420, bxy:BXY_01710, mgro:FZ046_15870, mgo:AFA91_27450, kra:Krad_2708, lje:BUE77_07795, mdx:BTO20_22585, msal:DSM43276_02379, cthe:Chro_4133, stq:Spith_1096, fmo:C4N19_00565, myn:MyAD_18885, myv:G155_19670, nth:Nther_0884, ppd:Ppro_3524, mig:Metig_1198, tba:TERMP_01475, bih:BIP78_0246, mhib:MHIB_20870, pecq:AD017_30410, bcy:Bcer98_2303, car:cauri_1972, mdx:BTO20_33625, micg:GJV80_20440, mmc:Mmcs_5404, dtn:DTL3_1149, roc:HF520_02550, bcx:BCA_1108, bmyc:DJ92_1849, mva:Mvan_3491, cad:Curi_c25190, myn:MyAD_19990, gak:X907_0578, myn:MyAD_03765, brq:CIT40_27720, rpe:RPE_1761, nde:NIDE0411, rpc:RPC_4017, mgro:FZ046_08050, amd:AMED_0106, bpe:BP0777, myo:OEM_49560, mkm:Mkms_0513, mjl:Mjls_1690, lpl:lp_0082, nfa:NFA_35620, efa:EF0111, hpel:HZS54_15060, ret:RHE_CH00460, sta:STHERM_c19760, vbl:L21SP4_02476, phm:PSMK_10410, msa:Mycsm_04393, mva:Mvan_1664, mgo:AFA91_27670, mmc:Mmcs_1907, aab:A4R43_22825, msa:Mycsm_04004, sho:SHJGH_1504, mva:Mvan_4954, mxe:MYXE_39350, mll:B1R94_16175, kna:B0W47_00965, cak:Caul_4493, mdx:BTO20_18490, mrh:MycrhN_0681, mdx:BTO20_03350, rsa:RSal33209_0845, mdx:BTO20_02385, mdx:BTO20_26400, mcb:Mycch_0031, ccro:CMC5_017120, afi:Acife_2078, blag:BLTE_02000, hhc:M911_08255, not:C7W88_00530, rpd:RPD_3745, nsr:NS506_02730, mpa:MAP_4218, mll:B1R94_19675, mcht:MCHIJ_19780, gle:CJD39_09905, mmc:Mmcs_1848, mmar:MODMU_2622, lagg:B0E33_10345, mphl:MPHLCCUG_03394, meso:BSQ44_05430, mphl:MPHLCCUG_03463, fbt:D770_25305, mhas:MHAS_02538, mvq:MYVA_1393, nah:F5544_36215, msa:Mycsm_04812, lagg:B0E33_10030, caba:SBC2_30110, mvq:MYVA_4498, cqf:GBG65_17490, mrh:MycrhN_5195, myn:MyAD_10175, mmc:Mmcs_1852, myn:MyAD_17630, mdx:BTO20_13460, rhy:RD110_01460, brs:S23_22500, mgro:FZ046_03355, plab:C6361_32105, mmc:Mmcs_3760, sth:STH1370, dfi:AXF13_14675, ank:AnaeK_1551, dwd:DSCW_66420, kfl:Kfla_2495, snr:SNOUR_10165, nhl:Nhal_3621, palg:HFP57_13665, sva:SVA_2032, myo:OEM_23400, msa:Mycsm_00558, mter:4434518_03495, mdx:BTO20_34820, mnv:MNVI_29360, mpa:MAP_1658, mcht:MCHIJ_20770, mphl:MPHLCCUG_03719, bxe:Bxe_A0172, mgro:FZ046_12905, mhas:MHAS_04151, mcb:Mycch_2488, mthn:4412656_00421, mic:Mic7113_6353, msal:DSM43276_00047, mche:BB28_21845, vin:AKJ08_2772, osp:Odosp_1429, mye:AB431_07930, kak:Kalk_07360, mrm:A7982_00879, mll:B1R94_24600, sini:GT972_07865, mthn:4412656_00632, fse:DI487_00815, dat:HRM2_16600, pact:CA264_10595, ngl:RG1141_CH20140, mmal:CKJ54_23590, dth:DICTH_0054, mdx:BTO20_23495, das:Daes_0512, mhas:MHAS_01587, mye:AB431_12215, msa:Mycsm_04388, myv:G155_18555, mye:AB431_12210, mva:Mvan_4086, myn:MyAD_05160, lil:LA_2115, aak:AA2016_3784, cthm:CFE_2278, sace:GIY23_15780, msa:Mycsm_05208, kra:Krad_0362, ops:A8A54_06885, lyd:D7I47_08020, lxy:O159_27230, mche:BB28_16155, mfol:DXT68_14260, ag:CAA35093, salj:SMD11_5982, ddl:Desdi_1497, hals:D7D81_17750, noh:G5V57_16060, gry:D7I44_15635, mva:Mvan_4549, mdx:BTO20_22550, goc:CXX93_10790, mthn:4412656_00412, msm:MSMEG_2358, mcb:Mycch_3890, mste:MSTE_04879, myv:G155_20195, mdx:BTO20_22315, mir:OCQ_16570, myv:G155_25940, mro:MROS_1678, micg:GJV80_01630, sfi:SFUL_507, msa:Mycsm_04103, naj:B1756_11370, nas:GCU68_16465, pcay:FRD00_09620, nmg:Nmag_3411, miz:BAB75_24075, mdx:BTO20_29515, srn:A4G23_01544, mphl:MPHLCCUG_02815, sali:L593_08510, afi:Acife_2754, rba:RB13211, acu:Atc_2592, nfa:PNF1_240, rcr:NCTC10994_03132, mdx:BTO20_27090, pfla:Pflav_073950, msa:Mycsm_05991, rva:Rvan_3579, mlb:MLBr02563, mva:Mvan_2342, mjl:Mjls_4688, mzh:Mzhil_1631, ppol:X809_40745, msg:MSMEI_3123, mdx:BTO20_06525, mvq:MYVA_5576, mphl:MPHLCCUG_00985, myv:G155_03380, mgro:FZ046_22365, myv:G155_11520, mmin:MMIN_38390, hyf:DTO96_101282, aer:AERYTH_00570, tac:Ta0657, mvq:MYVA_5498, gpo:GPOL_c02820, mdx:BTO20_16865, mrh:MycrhN_2438, mcb:Mycch_4087, rhj:HZY79_12550, aym:YM304_30210